A KEGG organism pathway
Organism: Kordiimonas sp. SCSIO 12610 (Prokaryotes > Bacteria > Alphaproteobacteria > Kordiimonas)
Derived from the reference map by orthology, which does not show that the pathway is active here.
Only part of this genome's gene assignments is listed here.

[Reaction sequence 1 (genes listed for only part of it)]
(1) 2-Oxoglutarate + Enzyme N6-(lipoyl)lysine => [Dihydrolipoyllysine-residue succinyltransferase] S-succinyldihydrolipoyllysine. 2-Oxoglutarate + Thiamin diphosphate <=> 3-Carboxy-1-hydroxypropyl-ThPP + CO2 (R00621, EC 1.2.4.2). Catalysed by 2-oxoglutarate dehydrogenase E1 component: KFF44_14685. Then: 3-Carboxy-1-hydroxypropyl-ThPP + Enzyme N6-(lipoyl)lysine <=> [Dihydrolipoyllysine-residue succinyltransferase] S-succinyldihydrolipoyllysine + Thiamin diphosphate (R03316, EC 1.2.4.2). Catalysed by 2-oxoglutarate dehydrogenase E1 component: KFF44_14685. Alternatively: 2-Oxoglutarate + Enzyme N6-(lipoyl)lysine <=> [Dihydrolipoyllysine-residue succinyltransferase] S-succinyldihydrolipoyllysine + CO2 (R01700, EC 1.2.4.2). Catalysed by 2-oxoglutarate dehydrogenase E1 component: KFF44_14685.
(2) [Dihydrolipoyllysine-residue succinyltransferase] S-succinyldihydrolipoyllysine <=> Succinyl-CoA + Enzyme N6-(dihydrolipoyl)lysine. Succinyl-CoA + Enzyme N6-(dihydrolipoyl)lysine <=> CoA + [Dihydrolipoyllysine-residue succinyltransferase] S-succinyldihydrolipoyllysine (R02570, EC 2.3.1.61). Catalysed by 2-oxoglutarate dehydrogenase E2 component (dihydrolipoamide succinyltransferase): odhB (KFF44_14680).
(3) Enzyme N6-(dihydrolipoyl)lysine <=> Enzyme N6-(lipoyl)lysine. Reaction R07618.
Alternative to steps 1-2: 2-Oxoglutarate <=> Succinyl-CoA. 2 Reduced ferredoxin + Succinyl-CoA + CO2 + 2 H+ <=> 2 Oxidized ferredoxin + 2-Oxoglutarate + CoA (R01197, EC 1.2.7.11, 1.2.7.3). Catalysed by 2-oxoglutarate/2-oxoacid ferredoxin oxidoreductase subunit beta: KFF44_14875.
(4) Succinyl-CoA <=> Succinate. ATP + Succinate + CoA <=> ADP + Orthophosphate + Succinyl-CoA (R00405, EC 6.2.1.5). Catalysed by succinyl-CoA synthetase alpha subunit: sucD (KFF44_14690); succinyl-CoA synthetase beta subunit: sucC (KFF44_14695).
(5) Succinate <=> Fumarate. Quinone + Succinate <=> Hydroquinone + Fumarate (R02164, EC 1.3.5.1). Catalysed by succinate dehydrogenase flavoprotein subunit: KFF44_14730; succinate dehydrogenase iron-sulfur subunit: KFF44_14725; succinate dehydrogenase cytochrome b subunit: sdhC (KFF44_14740); succinate dehydrogenase membrane anchor subunit: sdhD (KFF44_14735).
(6) Fumarate <=> (S)-Malate. Reaction R01082.
(7) (S)-Malate <=> Oxaloacetate. (S)-Malate + NAD+ <=> Oxaloacetate + NADH + H+ (R00342, EC 1.1.1.37). Catalysed by malate dehydrogenase: mdh (KFF44_14700).

[Reaction sequence 2 (genes listed for only part of it)]
(1) Oxaloacetate + Acetyl-CoA <=> Citrate. Reaction R00351.
(2) Citrate <=> Isocitrate. Citrate <=> cis-Aconitate + H2O (R01325, EC 4.2.1.3). Catalysed by aconitate hydratase A / 2-methylisocitrate dehydratase: acnA (KFF44_00500). Then: Isocitrate <=> cis-Aconitate + H2O (R01900, EC 4.2.1.3). Catalysed by aconitate hydratase A / 2-methylisocitrate dehydratase: acnA. Alternatively: Citrate <=> Isocitrate (R01324, EC 4.2.1.3). Catalysed by aconitate hydratase A / 2-methylisocitrate dehydratase: acnA.
(3) Isocitrate => 2-Oxoglutarate. Reaction R01899 then R00268 or R00267 or R00709.

[Further reactions]
Pyruvate <=> Acetyl-CoA. 2 Reduced ferredoxin + Acetyl-CoA + CO2 + 2 H+ <=> 2 Oxidized ferredoxin + Pyruvate + CoA (R01196, EC 1.2.7.11). Catalysed by 2-oxoglutarate/2-oxoacid ferredoxin oxidoreductase subunit beta: KFF44_14875.
Pyruvate + Thiamin diphosphate => 2-(alpha-Hydroxyethyl)thiamine diphosphate. Pyruvate + Thiamin diphosphate <=> 2-(alpha-Hydroxyethyl)thiamine diphosphate + CO2 (R00014, EC 1.2.4.1). Catalysed by pyruvate dehydrogenase E1 component subunit alpha: pdhA (KFF44_09255); pyruvate dehydrogenase E1 component subunit beta: KFF44_09250.
2-(alpha-Hydroxyethyl)thiamine diphosphate + Enzyme N6-(lipoyl)lysine <=> [Dihydrolipoyllysine-residue acetyltransferase] S-acetyldihydrolipoyllysine + Thiamin diphosphate (R03270, EC 1.2.4.1). Catalysed by pyruvate dehydrogenase E1 component subunit alpha: pdhA; pyruvate dehydrogenase E1 component subunit beta: KFF44_09250.
[Dihydrolipoyllysine-residue acetyltransferase] S-acetyldihydrolipoyllysine <=> Acetyl-CoA + Enzyme N6-(dihydrolipoyl)lysine. Acetyl-CoA + Enzyme N6-(dihydrolipoyl)lysine <=> CoA + [Dihydrolipoyllysine-residue acetyltransferase] S-acetyldihydrolipoyllysine (R02569, EC 2.3.1.12). Catalysed by pyruvate dehydrogenase E2 component (dihydrolipoyllysine-residue acetyltransferase): KFF44_09245.
Oxaloacetate => Phosphoenolpyruvate. ATP + Oxaloacetate <=> ADP + Phosphoenolpyruvate + CO2 (R00341, EC 4.1.1.49). Catalysed by phosphoenolpyruvate carboxykinase (ATP): KFF44_15745.

Name of this pathway: Citrate cycle (TCA cycle) - Kordiimonas sp. SCSIO 12610
KEGG pathway koz00020
Class: Metabolism > Carbohydrate metabolism

[Modules complete in this genome]
Citrate cycle, first carbon oxidation, oxaloacetate => 2-oxoglutarate (M00010)
Citrate cycle, second carbon oxidation, 2-oxoglutarate => oxaloacetate (M00011)
Gluconeogenesis, oxaloacetate => fructose-6P (M00003)
